Pyridoxine 5'-phosphate biosynthesis in Pseudomonas trivialis

Class: Cofactor biosynthesis. Proteins placed by automatic annotation (unreviewed entries).

Sub-pathway: pyridoxine 5'-phosphate from D-erythrose 4-phosphate
Step 2 of 5: 4-phosphoerythronate dehydrogenase (EC 1.1.1.290). Genes: pdxB (AA957_06385, A0A0H5A456)
  4-phospho-D-erythronate + NAD(+) = (R)-3-hydroxy-2-oxo-4-phosphooxybutanoate + NADH + H(+) [RHEA:18829]
Step 3 of 5: phosphoserine transaminase (EC 2.6.1.52). Genes: serC (AA957_05955, A0A0H5AND6)
  4-(phosphooxy)-L-threonine + 2-oxoglutarate = (R)-3-hydroxy-2-oxo-4-phosphooxybutanoate + L-glutamate [RHEA:16573]
  O-phospho-L-serine + 2-oxoglutarate = 3-phosphooxypyruvate + L-glutamate [RHEA:14329]
Step 4 of 5: 4-hydroxythreonine-4-phosphate dehydrogenase (EC 1.1.1.262). Genes: pdxA (AA957_17135, A0A0H5ACM5)
  4-(phosphooxy)-L-threonine + NAD(+) = 3-amino-2-oxopropyl phosphate + CO2 + NADH [RHEA:32275]
Step 5 of 5: pyridoxine 5'-phosphate synthase (EC 2.6.99.2). Genes: pdxJ (AA957_08675, A0A0H5APM4)
  3-amino-2-oxopropyl phosphate + 1-deoxy-D-xylulose 5-phosphate = pyridoxine 5'-phosphate + phosphate + 2 H2O + H(+) [RHEA:15265]
